Organism: Rufibacter hautae. Proteins placed by automatic annotation (unreviewed entries).

Member: galactokinase (EC 2.7.1.6). Genes: galK (FOA19_04605, A0A5B6TGZ6), galK (FOA19_02525, A0A5B6TSV6)
  alpha-D-galactose + ATP = alpha-D-galactose 1-phosphate + ADP + H(+) [RHEA:13553]
Member: UDP-glucose--hexose-1-phosphate uridylyltransferase (EC 2.7.7.12). Genes: FOA19_02520 (A0A5B6TJE2), FOA19_04610 (A0A5B6TKP5)
  alpha-D-galactose 1-phosphate + UDP-alpha-D-glucose = alpha-D-glucose 1-phosphate + UDP-alpha-D-galactose [RHEA:13989]
Member: UDP-glucose 4-epimerase (EC 5.1.3.2). Genes: galE (FOA19_06195, A0A5B6TUL9)
  UDP-alpha-D-glucose = UDP-alpha-D-galactose [RHEA:22168]

Pathway: galactose metabolism (carbohydrate metabolism) in Rufibacter hautae.
